Organism: Daucus carota
Source: MapMan bin assignment (PLAZA 5.0)

Shuttling factor (5):
DCAR_026729, DCAR_023665, DCAR_016320, DCAR_017203, DCAR_025613

Shuttling factor (1):
DCAR_017596

Shuttling factor (2):
DCAR_006288 DCAR_015664

MapMan bin: Protein homeostasis > ubiquitin-proteasome system > membrane-associated protein degradation > ER-associated protein degradation (ERAD) > delivery to proteasome
Identifier: 19.2.4.2.4
Parent bin: Protein homeostasis > ubiquitin-proteasome system > membrane-associated protein degradation > ER-associated protein degradation (ERAD)
Child terms with annotated genes: Protein homeostasis > ubiquitin-proteasome system > membrane-associated protein degradation > ER-associated protein degradation (ERAD) > delivery to proteasome > ubiquitin shuttling factor (RAD23) (5); Protein homeostasis > ubiquitin-proteasome system > membrane-associated protein degradation > ER-associated protein degradation (ERAD) > delivery to proteasome > ubiquitin shuttling factor (DDI1) (1); Protein homeostasis > ubiquitin-proteasome system > membrane-associated protein degradation > ER-associated protein degradation (ERAD) > delivery to proteasome > ubiquitin shuttling factor (DSK2) (2)
